Tricarboxylic acid cycle in Emergencia timonensis

Class: Carbohydrate metabolism. Proteins placed by automatic annotation (unreviewed entries).

Sub-pathway: (S)-malate from fumarate
Step 1 of 1: fumarate hydratase (EC 4.2.1.2). Genes: fumC (DW099_13460, A0A415DYH0)
  (S)-malate = fumarate + H2O [RHEA:12460]

Not placed at a step:
Other members. Genes: DW099_01900 (A0A415E6F5)
